Pentose phosphate pathway in Aspergillus homomorphus CBS 101889

Class: Carbohydrate degradation. Proteins placed by automatic annotation (unreviewed entries).

Sub-pathway: D-ribose 5-phosphate from D-ribulose 5-phosphate (non-oxidative stage)
Step 1 of 1: ribose-5-phosphate isomerase (EC 5.3.1.6). Genes: BO97DRAFT_383483 (A0A395I7I5)
  aldehydo-D-ribose 5-phosphate = D-ribulose 5-phosphate [RHEA:14657]

Sub-pathway: D-glyceraldehyde 3-phosphate and beta-D-fructose 6-phosphate from D-ribose 5-phosphate and D-xylulose 5-phosphate (non-oxidative stage)
Step 2 of 3: transaldolase (EC 2.2.1.2). Genes: BO97DRAFT_54604 (A0A395HZ76), BO97DRAFT_368181 (A0A395I2D1), BO97DRAFT_421053 (A0A395I6F3), BO97DRAFT_458732 (A0A395I7L8)
  D-sedoheptulose 7-phosphate + D-glyceraldehyde 3-phosphate = D-erythrose 4-phosphate + beta-D-fructose 6-phosphate [RHEA:17053]

Sub-pathway: D-ribulose 5-phosphate from D-glucose 6-phosphate (oxidative stage)
Step 1 of 3: glucose-6-phosphate dehydrogenase (NADP(+)) (EC 1.1.1.49); glucose-6-phosphate dehydrogenase [NAD(P)(+)] (EC 1.1.1.363). Genes: BO97DRAFT_64400 (A0A395I159)
  D-glucose 6-phosphate + NADP(+) = 6-phospho-D-glucono-1,5-lactone + NADPH + H(+) [RHEA:15841]
Step 2 of 3: 6-phosphogluconolactonase (EC 3.1.1.31). Genes: BO97DRAFT_414701 (A0A395HW33)
  6-phospho-D-glucono-1,5-lactone + H2O = 6-phospho-D-gluconate + H(+) [RHEA:12556]
Step 3 of 3: phosphogluconate dehydrogenase (NADP(+)-dependent, decarboxylating) (EC 1.1.1.44). Genes: BO97DRAFT_402806 (A0A395IE05)
  6-phospho-D-gluconate + NADP(+) = D-ribulose 5-phosphate + CO2 + NADPH [RHEA:10116]

Sub-pathway: D-xylulose 5-phosphate from D-ribulose 5-phosphate (non-oxidative stage)
Step 1 of 1: ribulose-phosphate 3-epimerase (EC 5.1.3.1). Genes: BO97DRAFT_433780 (A0A395I1B7)
  D-ribulose 5-phosphate = D-xylulose 5-phosphate [RHEA:13677]

Not placed at a step:
Member: S-methyl-5'-thioadenosine phosphorylase (EC 2.4.2.28). Genes: BO97DRAFT_430349 (A0A395IBA2)
  S-methyl-5'-thioadenosine + phosphate = 5-(methylsulfanyl)-alpha-D-ribose 1-phosphate + adenine [RHEA:11852]
